Organism: Mus musculus (translated from human by orthology)
Evidence: text mining, prediction, high-throughput screens or automatic expansion of pathway diagrams; not curated as such by hand

Text-mined or predicted regulation:
1. Transcription factors without a cited paper, each regulates transcription of [this gene product]: Ctcf [ARACNe-GTEx, PAZAR, DoRothEA confidence D]; E2f4, Esr1, Ets1, Fos, Foxa1, Foxp1, Gata3, Spi1, Stat1, Tfap2c [PAZAR, DoRothEA confidence D]

Target: Prdm4
Identifier: Q80V63
Protein name: PR domain zinc finger protein 4